DNA replication in Maribacter orientalis

Class: Genetic information processing. Proteins placed by automatic annotation (unreviewed entries).

Member: ribonucleoside-diphosphate reductase (EC 1.17.4.1). Genes: SAMN04488008_103273 (A0A1H7NTK3), SAMN04488008_106178 (A0A1H7TWI9)
  a 2'-deoxyribonucleoside 5'-diphosphate + [thioredoxin]-disulfide + H2O = a ribonucleoside 5'-diphosphate + [thioredoxin]-dithiol [RHEA:23252]
Other members. Genes: SAMN04488008_106177 (A0A1H7TWZ6)
